# RNA processing > RNA modification > tRNA methylation > tRNA adenosine-methyltransferase (TRM13)

Organism: Petunia axillaris
Source: MapMan bin assignment (PLAZA 5.0)

Genes assigned to this bin (1):
- Peaxi162Scf00919g00047

Identifier: 16.5.7.12
Parent bin: RNA processing > RNA modification > tRNA methylation
